Pyridoxal 5'-phosphate biosynthesis in Microbacterium hatanonis

Class: Cofactor biosynthesis. Proteins placed by automatic annotation (unreviewed entries).

Member: pyridoxal 5'-phosphate synthase (glutamine hydrolyzing) (EC 4.3.3.6). Genes: pdxS (FVP77_06215, A0A5C8I3Y3)
  aldehydo-D-ribose 5-phosphate + D-glyceraldehyde 3-phosphate + L-glutamine = pyridoxal 5'-phosphate + L-glutamate + phosphate + 3 H2O + H(+) [RHEA:31507]
Member: pyridoxal 5'-phosphate synthase (glutamine hydrolyzing) (EC 4.3.3.6); glutaminase (EC 3.5.1.2). Genes: pdxT (FVP77_06210, A0A5C8I1R8)
  aldehydo-D-ribose 5-phosphate + D-glyceraldehyde 3-phosphate + L-glutamine = pyridoxal 5'-phosphate + L-glutamate + phosphate + 3 H2O + H(+) [RHEA:31507]
  L-glutamine + H2O = L-glutamate + NH4(+) [RHEA:15889]
